164.5 (emmamglass/ProbioticsAndWomensHealth): Histidine metabolism
Organism: Treponema pectinovorum
10 reactions and 10 genes.
The model file names no subsystems; reactions are grouped by the subsystem or pathway that their identifiers have in BiGG, VMH, KEGG or MetaCyc, so a group may be only a fragment of its pathway.
The model names genes by KEGG entries, such as tsu:Tresu_0488. These are probably homologs, not this organism's own genes.

- phosphoribulosylformimino-AICAR-phosphate + L-Glutamine -> L-Glutamate + H+ + D-erythro-imidazol-glycerol-phosphate + AICAR in the cytosol. GLUTAMIDOTRANS-RXN (EC 2.4.2.-, 4.1.3.-, 4.3.2.10), encoded by tsu:Tresu_0488 or tsu:Tresu_0489.
- imidazole acetol-phosphate + L-Glutamate <-> 2-Oxoglutarate + L-histidinol-phosphate in the cytosol. 5-Amino-2-oxopentanoate:2-oxoglutarate aminotransferase (EC 2.6.1.9), encoded by aarg:Aargi30884_17360 or tbe:Trebr_0668.
- L-histidinol-phosphate + H2O -> Phosphate + L-Histidinol in the cytosol. HISTIDPHOS-RXN (EC 3.1.3.15), encoded by tsu:Tresu_2417.
- L-Histidinol + NAD <-> NADH + H+ + L-Histidinal in the cytosol. Histidinol dehydrogenase (EC 1.1.1.23), encoded by tsu:Tresu_0070.
- L-Histidinal + H2O + NAD <-> L-Histidine + NADH + 2 H+ in the cytosol. Histidinal dehydrogenase (EC 1.1.1.23), encoded by tsu:Tresu_0070.
- 3 S-Adenosyl-L-methionine + L-Histidine <-> Hercynine + 3 S-Adenosyl-homocysteine + 3 H+ in the cytosol. S-adenosyl-L-methionine:L-histidine Nalpha-methyltransferase (EC 2.1.1.44), encoded by scl:sce7073.
- D-erythro-imidazol-glycerol-phosphate -> H2O + imidazole acetol-phosphate in the cytosol. D-erythro-1-(Imidazol-4-yl)glycerol 3-phosphate hydro-lyase (EC 4.2.1.19), encoded by tsu:Tresu_2530.
- ATP + PRPP -> PPi + H+ + Phosphoribosyl-ATP in the cytosol. Phosphoribosyladenosine Triphosphate:Pyrophosphate Phosphoribosyltransferase (EC 2.4.2.17), encoded by tsu:Tresu_2531.
- Phosphoribosyl-ATP + H2O -> Phosphoribosyl-AMP + PPi + 2 H+ in the cytosol. Phosphoribosyl-Atp Pyrophosphatase (EC 3.6.1.31), encoded by tsu:Tresu_2483.
- H2O + Phosphoribosyl-AMP <-> phosphoribosylformiminoaicar-phosphate in the cytosol. 1-(5-phospho-D-ribosyl)-AMP 1,6-hydrolase (EC 3.5.4.19), encoded by tsu:Tresu_2483.

Genes: tsu:Tresu_0070, tsu:Tresu_2417, aarg:Aargi30884_17360, tbe:Trebr_0668, tsu:Tresu_2530, tsu:Tresu_2483, tsu:Tresu_0488, tsu:Tresu_0489, tsu:Tresu_2531, scl:sce7073